Cell cycle organisation > mitosis and meiosis > meiotic recombination > meiotic double strand break initiation > meiotic topoisomerase-VI complex > accessory component RHL1
Acer truncatum, MapMan bin assignment (PLAZA 5.0)

Identifier: 13.3.5.2.1.4
Parent bin: Cell cycle organisation > mitosis and meiosis > meiotic recombination > meiotic double strand break initiation > meiotic topoisomerase-VI complex

Genes assigned to this bin (1):
- Atru.chr9.84
